Pectin degradation in Hungatella effluvii

Class: Glycan metabolism. Proteins placed by automatic annotation (unreviewed entries).

Sub-pathway: 2-dehydro-3-deoxy-D-gluconate from pectin
Step 1 of 5: pectinesterase (EC 3.1.1.11). Genes: DFR60_110121 (A0A2V3Y4C9)
  [(1->4)-alpha-D-galacturonosyl methyl ester](n) + n H2O = [(1->4)-alpha-D-galacturonosyl](n) + n methanol + n H(+) [RHEA:22380]
Step 4 of 5: 5-dehydro-4-deoxy-D-glucuronate isomerase (EC 5.3.1.17). Genes: kduI (DFR60_11219, A0A2V3XYB1)
  5-dehydro-4-deoxy-D-glucuronate = 3-deoxy-D-glycero-2,5-hexodiulosonate [RHEA:23896]
